MapMan bin: Enzyme classification > EC_1 oxidoreductases > EC_1-10 oxidoreductase acting on diphenol or related substance as donor
Species: Solanum tuberosum
Database: MapMan bin assignment (Mercator4 v7, UniTato)
Identifier: 50.1.10
Parent bin: Enzyme classification > EC_1 oxidoreductases

Genes assigned to this bin (65):
Soltu.DM.03G033510, Soltu.DM.07G017660, Soltu.DM.04G024790, Soltu.DM.02G024980, Sotub10g024100, Soltu.DM.04G022150, Soltu.DM.09G000860, Soltu.DM.10G022800, Soltu.DM.05G022420, Soltu.DM.04G028320, Soltu.DM.02G008300, Soltu.DM.07G016640, Soltu.DM.07G017650, Soltu.DM.08G025370, Soltu.DM.05G022410, Soltu.DM.12G022950, Soltu.DM.05G020260, Soltu.DM.10G019900, Soltu.DM.04G037290, Soltu.DM.11G004610, Soltu.DM.05G004660, Soltu.DM.04G024380, Soltu.DM.04G024770, Soltu.DM.12G004980, Soltu.DM.05G022440,
Soltu.DM.06G032540, Soltu.DM.02G020270, Soltu.DM.02G006460, Soltu.DM.09G000850, Soltu.DM.05G018200, Soltu.DM.01G016680, Soltu.DM.04G024440, Soltu.DM.12G007310, Soltu.DM.02G024990, Soltu.DM.05G022400, Soltu.DM.09G001990, Soltu.DM.11G018690, Soltu.DM.03G015300, Soltu.DM.10G023260, Soltu.DM.06G011700, Soltu.DM.11G003770, Soltu.DM.12G000020, Soltu.DM.06G032060, Soltu.DM.01G051550, Soltu.DM.04G021930, Soltu.DM.04G024760, Soltu.DM.01G000870, Soltu.DM.05G026180, Soltu.DM.04G024360, Soltu.DM.06G032550,
Sotub04g022960, Soltu.DM.03G011070, Soltu.DM.09G001980, Soltu.DM.09G000560, Soltu.DM.12G004990, Soltu.DM.01G005640, Soltu.DM.06G031640, PGSC0003DMG400023023, Soltu.DM.06G010330, Soltu.DM.11G015010, Soltu.DM.05G026410, Soltu.DM.02G029430, Soltu.DM.09G001900, Soltu.DM.09G015690, Soltu.DM.04G036660
